Isopentenyl diphosphate biosynthesis via DXP pathway in Methyloceanibacter marginalis

Class: Isoprenoid biosynthesis. Proteins placed by automatic annotation (unreviewed entries).

Sub-pathway: isopentenyl diphosphate from 1-deoxy-D-xylulose 5-phosphate
Step 1 of 6: 1-deoxy-D-xylulose-5-phosphate reductoisomerase (EC 1.1.1.267). Genes: dxr (AUC71_13915, A0A1E3WA42)
  2-C-methyl-D-erythritol 4-phosphate + NADP(+) = 1-deoxy-D-xylulose 5-phosphate + NADPH + H(+) [RHEA:13717]
Step 3 of 6: 4-(cytidine 5'-diphospho)-2-C-methyl-D-erythritol kinase (EC 2.7.1.148). Genes: ispE (AUC71_03905, A0A1E3VXU3)
  4-CDP-2-C-methyl-D-erythritol + ATP = 4-CDP-2-C-methyl-D-erythritol 2-phosphate + ADP + H(+) [RHEA:18437]
Step 5 of 6: (E)-4-hydroxy-3-methylbut-2-enyl-diphosphate synthase (flavodoxin) (EC 1.17.7.3). Genes: ispG (AUC71_03390, A0A1E3W3S7)
  (2E)-4-hydroxy-3-methylbut-2-enyl diphosphate + oxidized [flavodoxin] + H2O + 2 H(+) = 2-C-methyl-D-erythritol 2,4-cyclic diphosphate + reduced [flavodoxin] [RHEA:43604]
Step 6 of 6: 4-hydroxy-3-methylbut-2-enyl diphosphate reductase (EC 1.17.7.4). Genes: ispH (AUC71_11165, A0A1E3WBH5)
  isopentenyl diphosphate + 2 oxidized [2Fe-2S]-[ferredoxin] + H2O = (2E)-4-hydroxy-3-methylbut-2-enyl diphosphate + 2 reduced [2Fe-2S]-[ferredoxin] + 2 H(+) [RHEA:24488]
  dimethylallyl diphosphate + 2 oxidized [2Fe-2S]-[ferredoxin] + H2O = (2E)-4-hydroxy-3-methylbut-2-enyl diphosphate + 2 reduced [2Fe-2S]-[ferredoxin] + 2 H(+) [RHEA:24825]
